Phosphatidylglycerol biosynthesis in Thiorhodococcus mannitoliphagus

Class: Phospholipid metabolism. Proteins placed by automatic annotation (unreviewed entries).

Sub-pathway: phosphatidylglycerol from CDP-diacylglycerol
Step 2 of 2: phosphatidylglycerophosphatase (EC 3.1.3.27). Genes: G3480_12095 (A0A6P1DZA0)
  a 1,2-diacyl-sn-glycero-3-phospho-(1'-sn-glycero-3'-phosphate) + H2O = a 1,2-diacyl-sn-glycero-3-phospho-(1'-sn-glycerol) + phosphate [RHEA:33751]
